EMBL GEMs Rufibacter tibetensis 1351: Folate Metabolism
Organism: Rufibacter tibetensis 1351
11 reactions and 8 genes.
The model file names no subsystems; reactions are grouped by the subsystem or pathway that their identifiers have in BiGG, VMH, KEGG or MetaCyc, so a group may be only a fragment of its pathway.

reaction | equation | compartment | EC | gene rule | PMID
GCALDD: Glycolaldehyde dehydrogenase | Glycolaldehyde + H2O + NAD+ → Glycolate + 2 H+ + NADH | cytosol | 1.2.1.21 | WP_062543861.1 | -
HPPK: 2-amino-4-hydroxy-6-hydroxymethyldihydropteridine diphosphokinase | ATP + 2 Amino 4 hydroxy 6 hydroxymethyl 7 8 dihydropteridine → AMP + H+ + 2 Amino 4 hydroxy 6 hydroxymethyl 7 8 dihydropteridine diphosphate | cytosol | - | WP_062542129.1 | -
FOLD3: Dihydropteroate synthase | 4-Aminobenzoate + 2 Amino 4 hydroxy 6 hydroxymethyl 7 8 dihydropteridine diphosphate → Dihydropteroate + Diphosphate | cytosol | 2.5.1.15 | WP_062542129.1 or WP_083470421.1 | -
MTHFD: Methylenetetrahydrofolate dehydrogenase (NADP) | 5,10-Methylenetetrahydrofolate + NADP+ ⇌ 5,10-Methenyltetrahydrofolate + NADPH | cytosol | 1.5.1.5 | WP_062544950.1 | -
MTHFC: Methenyltetrahydrofolate cyclohydrolase | H2O + 5,10-Methenyltetrahydrofolate ⇌ 10-Formyltetrahydrofolate + H+ | cytosol | 3.5.4.9 | WP_062544950.1 | -
FTHFD: Formyltetrahydrofolate deformylase | 10-Formyltetrahydrofolate + H2O → Formate + H+ + 5,6,7,8-Tetrahydrofolate | cytosol | 3.5.1.10 | WP_062545882.1 | -
FTHFLi: Formate-tetrahydrofolate ligase | ATP + Formate + 5,6,7,8-Tetrahydrofolate → 10-Formyltetrahydrofolate + ADP + Phosphate | cytosol | 6.3.4.3 | WP_062544950.1 | -
THFAT: Tetrahydrofolate aminomethyltransferase | H2O + 5,10-Methenyltetrahydrofolate → 5-Formyltetrahydrofolate + H+ | cytosol | 2.1.2.10 | WP_062543481.1 | -
FOMETRi: Aminomethyltransferase | 5-Formyltetrahydrofolate + H+ → H2O + 5,10-Methenyltetrahydrofolate | cytosol | 2.1.2.10 | WP_062543026.1 | -
DHFOR2: Dihydrofolate reductase | 7,8-Dihydrofolate + NADP+ ⇌ NADPH + Folate | cytosol | - | WP_062544375.1 | -
FOLR2: Folate reductase | NADPH + Folate → 7,8-Dihydrofolate + NADP+ | cytosol | 1.5.1.3 | WP_062544375.1 | -

Genes: WP_062544375.1, WP_062542129.1, WP_083470421.1, WP_062543026.1, WP_062545882.1, WP_062544950.1, WP_062543861.1, WP_062543481.1